Pathway: Peptidoglycan biosynthesis - Sphingobium xenophagum
KEGG pathway shyd00550
Organism: Sphingobium xenophagum (Prokaryotes > Bacteria > Alphaproteobacteria > Sphingobium)
Derived from the reference map by orthology, which does not show that the pathway is active here.
Class: Metabolism > Glycan biosynthesis and metabolism

Peptidoglycan is a macromolecule made of long aminosugar strands cross-linked by short peptides. It forms the cell wall in bacteria surrounding the cytoplasmic membrane. The glycan strands are typically comprised of repeating N-acetylglucosamine (GlcNAc) and N-acetylmuramic acid (MurNAc) disaccharides. Each MurNAc is linked to a peptide of three to five amino acid residues. Disaccharide subunits are first assembled on the cytoplasmic side of the bacterial membrane on a polyisoprenoid anchor (lipid I and II). Polymerization of disaccharide subunits by transglycosylases and cross-linking of glycan strands by transpeptidases occur on the other side of the membrane. Bacterial cell wall biosynthesis inhibitors form a major class of antibiotics.

## Reactions
- UDP-N-acetyl-alpha-D-glucosamine => UDP-N-acetyl-3-(1-carboxyvinyl)-D-glucosamine. Phosphoenolpyruvate + UDP-N-acetyl-alpha-D-glucosamine <=> UDP-N-acetyl-3-(1-carboxyvinyl)-D-glucosamine + Orthophosphate (R00660, EC 2.5.1.7). Catalysed by UDP-N-acetylglucosamine 1-carboxyvinyltransferase: murA (CJD35_02240).
- UDP-N-acetyl-3-(1-carboxyvinyl)-D-glucosamine => UDP-N-acetylmuramate. UDP-N-acetylmuramate + NAD+ <=> UDP-N-acetyl-3-(1-carboxyvinyl)-D-glucosamine + NADH + H+ (R03191, EC 1.3.1.98). Catalysed by UDP-N-acetylmuramate dehydrogenase: CJD35_10460.
- UDP-N-acetylmuramate => UDP-N-acetylmuramoyl-L-alanine. ATP + UDP-N-acetylmuramate + L-Alanine <=> ADP + Orthophosphate + UDP-N-acetylmuramoyl-L-alanine (R03193, EC 6.3.2.8). Catalysed by UDP-N-acetylmuramate--alanine ligase: CJD35_10450.
- UDP-N-acetylmuramoyl-L-alanine => UDP-N-acetylmuramoyl-L-alanyl-D-glutamate. ATP + UDP-N-acetylmuramoyl-L-alanine + D-Glutamate <=> ADP + Orthophosphate + UDP-N-acetylmuramoyl-L-alanyl-D-glutamate (R02783, EC 6.3.2.9). Catalysed by UDP-N-acetylmuramoylalanine--D-glutamate ligase: murD (CJD35_10435).
- UDP-N-acetylmuramoyl-L-alanyl-gamma-D-glutamyl-L-lysine + D-Alanyl-D-alanine => UDPMurNAc(oyl-L-Ala-D-gamma-Glu-L-Lys-D-Ala-D-Ala). ATP + UDP-N-acetylmuramoyl-L-alanyl-gamma-D-glutamyl-L-lysine + D-Alanyl-D-alanine <=> ADP + Orthophosphate + UDPMurNAc(oyl-L-Ala-D-gamma-Glu-L-Lys-D-Ala-D-Ala) (R04573, EC 6.3.2.10). Catalysed by UDP-N-acetylmuramoyl-tripeptide--D-alanyl-D-alanine ligase: CJD35_10425.
- UDPMurNAc(oyl-L-Ala-D-gamma-Glu-L-Lys-D-Ala-D-Ala) + di-trans,poly-cis-Undecaprenyl phosphate => MurAc(oyl-L-Ala-D-gamma-Glu-L-Lys-D-Ala-D-Ala)-diphospho-undecaprenol. UDPMurNAc(oyl-L-Ala-D-gamma-Glu-L-Lys-D-Ala-D-Ala) + di-trans,poly-cis-Undecaprenyl phosphate <=> UMP + MurAc(oyl-L-Ala-D-gamma-Glu-L-Lys-D-Ala-D-Ala)-diphospho-undecaprenol (R05629, EC 2.7.8.13). Catalysed by phospho-N-acetylmuramoyl-pentapeptide-transferase: CJD35_10430.
- MurAc(oyl-L-Ala-D-gamma-Glu-L-Lys-D-Ala-D-Ala)-diphospho-undecaprenol => Undecaprenyl-diphospho-N-acetylmuramoyl-(N-acetylglucosamine)-L-alanyl-gamma-D-glutamyl-L-lysyl-D-alanyl-D-alanine. MurAc(oyl-L-Ala-D-gamma-Glu-L-Lys-D-Ala-D-Ala)-diphospho-undecaprenol + UDP-N-acetyl-alpha-D-glucosamine <=> Undecaprenyl-diphospho-N-acetylmuramoyl-(N-acetylglucosamine)-L-alanyl-gamma-D-glutamyl-L-lysyl-D-alanyl-D-alanine + UDP (R05662, EC 2.4.1.227). Catalysed by UDP-N-acetylglucosamine--N-acetylmuramyl-(pentapeptide) pyrophosphoryl-undecaprenol N-acetylglucosamine transferase: murG (CJD35_10445).
- UDP-N-acetylmuramoyl-L-alanyl-D-glutamate => UDP-N-acetylmuramoyl-L-alanyl-gamma-D-glutamyl-meso-2,6-diaminopimelate. ATP + UDP-N-acetylmuramoyl-L-alanyl-D-glutamate + meso-2,6-Diaminoheptanedioate <=> ADP + Orthophosphate + UDP-N-acetylmuramoyl-L-alanyl-gamma-D-glutamyl-meso-2,6-diaminopimelate (R02788, EC 6.3.2.13). Catalysed by UDP-N-acetylmuramoyl-L-alanyl-D-glutamate--2,6-diaminopimelate ligase: CJD35_10420.
- UDP-N-acetylmuramoyl-L-alanyl-gamma-D-glutamyl-meso-2,6-diaminopimelate + D-Alanyl-D-alanine => UDP-N-acetylmuramoyl-L-alanyl-D-glutamyl-6-carboxy-L-lysyl-D-alanyl-D-alanine. ATP + UDP-N-acetylmuramoyl-L-alanyl-gamma-D-glutamyl-meso-2,6-diaminopimelate + D-Alanyl-D-alanine <=> ADP + Orthophosphate + UDP-N-acetylmuramoyl-L-alanyl-D-glutamyl-6-carboxy-L-lysyl-D-alanyl-D-alanine (R04617, EC 6.3.2.10). Catalysed by UDP-N-acetylmuramoyl-tripeptide--D-alanyl-D-alanine ligase: CJD35_10425.
- UDP-N-acetylmuramoyl-L-alanyl-D-glutamyl-6-carboxy-L-lysyl-D-alanyl-D-alanine + di-trans,poly-cis-Undecaprenyl phosphate => Undecaprenyl-diphospho-N-acetylmuramoyl-L-alanyl-D-glutamyl-meso-2,6-diaminopimeloyl-D-alanyl-D-alanine. UDP-N-acetylmuramoyl-L-alanyl-D-glutamyl-6-carboxy-L-lysyl-D-alanyl-D-alanine + di-trans,poly-cis-Undecaprenyl phosphate <=> UMP + Undecaprenyl-diphospho-N-acetylmuramoyl-L-alanyl-D-glutamyl-meso-2,6-diaminopimeloyl-D-alanyl-D-alanine (R05630, EC 2.7.8.13). Catalysed by phospho-N-acetylmuramoyl-pentapeptide-transferase: CJD35_10430.
- Undecaprenyl-diphospho-N-acetylmuramoyl-L-alanyl-D-glutamyl-meso-2,6-diaminopimeloyl-D-alanyl-D-alanine => Undecaprenyl-diphospho-N-acetylmuramoyl-(N-acetylglucosamine)-L-alanyl-D-glutamyl-meso-2,6-diaminopimeloyl-D-alanyl-D-alanine. Undecaprenyl-diphospho-N-acetylmuramoyl-L-alanyl-D-glutamyl-meso-2,6-diaminopimeloyl-D-alanyl-D-alanine + UDP-N-acetyl-alpha-D-glucosamine <=> Undecaprenyl-diphospho-N-acetylmuramoyl-(N-acetylglucosamine)-L-alanyl-D-glutamyl-meso-2,6-diaminopimeloyl-D-alanyl-D-alanine + UDP (R05032, EC 2.4.1.227). Catalysed by UDP-N-acetylglucosamine--N-acetylmuramyl-(pentapeptide) pyrophosphoryl-undecaprenol N-acetylglucosamine transferase: murG.
- UDP-N-acetyl-3-(1-carboxyvinyl)-D-glucosamine => UDP-N-acetylmuramate. UDP-N-acetylmuramate + NADP+ <=> UDP-N-acetyl-3-(1-carboxyvinyl)-D-glucosamine + NADPH + H+ (R03192, EC 1.3.1.98). Catalysed by UDP-N-acetylmuramate dehydrogenase: CJD35_10460.
- D-Alanine <=> D-Alanyl-D-alanine. ATP + 2 D-Alanine <=> ADP + Orthophosphate + D-Alanyl-D-alanine (R01150, EC 6.3.2.4). Catalysed by D-alanine-D-alanine ligase: CJD35_10465.
- trans,trans-Farnesyl diphosphate => di-trans,poly-cis-Undecaprenyl diphosphate. trans,trans-Farnesyl diphosphate + 8 Isopentenyl diphosphate <=> di-trans,poly-cis-Undecaprenyl diphosphate + 8 Diphosphate (R06447, EC 2.5.1.31). Catalysed by undecaprenyl diphosphate synthase: CJD35_01510.
- di-trans,poly-cis-Undecaprenyl diphosphate => di-trans,poly-cis-Undecaprenyl phosphate. di-trans,poly-cis-Undecaprenyl diphosphate + H2O <=> di-trans,poly-cis-Undecaprenyl phosphate + Orthophosphate (R05627, EC 3.6.1.27). Catalysed by undecaprenyl-diphosphatase: CJD35_06710.

## Other genes on the map
- CJD35_00690: monofunctional biosynthetic peptidoglycan transglycosylase [K03814; EC 2.4.99.28]
- CJD35_00875: penicillin-binding protein [K05366; EC 2.4.99.28, 3.4.16.4]
- CJD35_02340: penicillin-binding protein [K05366; EC 2.4.99.28, 3.4.16.4]
- CJD35_05820: penicillin-binding protein [K05366; EC 2.4.99.28, 3.4.16.4]
- ftsW (CJD35_10440): putative lipid II flippase FtsW [K03588; EC 2.4.99.28]
- CJD35_12550: rod shape-determining protein RodA [K05837; EC 2.4.99.28]
- mrdA (CJD35_12555): penicillin-binding protein 2 [K05515; EC 3.4.16.4]
- CJD35_10415: penicillin-binding protein 2 [K03587; EC 3.4.16.4]
- CJD35_13165: D-alanyl-D-alanine carboxypeptidase [K07258; EC 3.4.16.4]
